Organism: Eragrostis curvula

Inferred computationally, by protein orthology, from the curated rice pathway; names of forms and residue numbers follow that pathway's proteins.

Steps, following the curated links (steps without a link are placed after those that make their inputs):

Step 1. cystathionine beta-lyase
Reaction: H2O + CYSTA -> L-homocysteine + NH3 + PYR
Takes place in: plastid stroma
Enzyme or catalyst: aminotransferase (LOC_OS11G35040.1) [cytosol]
Where:
  CYSTA = cystathionine
  PYR = pyruvate
  aminotransferase (LOC_OS11G35040.1) = any of EJB05_42471, Homologues of aminotransferase / tyrosine transaminase, EJB05_24096, EJB05_24095, Homologues of cystathionine gamma-synthase (LOC_OS06G07860.1)
  Homologues of aminotransferase / tyrosine transaminase = any of EJB05_27245, EJB05_27243, EJB05_54398
  Homologues of cystathionine gamma-synthase (LOC_OS06G07860.1) = any of EJB05_52170, EJB05_51828
Next: step 2, step 3

Step 2. 5-methyltetrahydropteroyltriglutamate--homocysteine S-methyltransferase
Reaction: LHCYS + 5-methyltetrahydropteroyltri-L-glutamate -> L-Met + tetrahydropteroyltri-L-glutamate
Takes place in: cytosol
Enzyme or catalyst: EJB05_00202, 5-methyltetrahydropteroyltriglutamate-homocysteine S-methyltransferase activity (EC 2.1.1.14)
Where:
  LHCYS = L-homocysteine
  5-methyltetrahydropteroyltri-L-glutamate = 5-methyltetrahydropteroyltri-L-glutamic acid
  L-Met = L-methionine zwitterion
  tetrahydropteroyltri-L-glutamate = tetrahydropteroyltri-L-glutamic acid
Follows, from another pathway: Adenosylhomocysteinase
Leads on, in another pathway, to: Methionine adenosyltransferase

Step 3. S-methyl-L-methionine+L-homocysteine->L-methionine
Reaction: LHCYS + SMM -> L-Met
Takes place in: cytosol
Enzyme or catalyst: homocysteine S-methyltransferase, S-adenosylmethionine-homocysteine S-methyltransferase activity (EC 2.1.1.10)
Where:
  SMM = S-methyl-L-methionine zwitterion
  homocysteine S-methyltransferase = any of EJB05_07520, Homologues of homocysteine S-methyltransferase protein (LOC_OS12G41390.1)
  Homologues of homocysteine S-methyltransferase protein (LOC_OS12G41390.1) = any of EJB05_00474, EJB05_00530
Follows, from another pathway: Methionine S-methyltransferase
Leads on, in another pathway, to: Methionine S-methyltransferase

Step 4. homoserine kinase
Reaction: homoserine + ATP -> O-phospho-L-homoserine + ADP
Takes place in: plastid stroma
Enzyme or catalyst: EJB05_19073 [cytosol], homoserine kinase activity (EC 2.7.1.39)
Where:
  homoserine = L-homoserine
Follows, from another pathway: homoserine dehydrogenase
Leads on, in another pathway, to: threonine synthase

Step 5. homocysteine S-methyltransferase
Reaction: LHCYS + AdoMet -> AdoHcy + L-Met
Takes place in: cytosol
Enzyme or catalyst: homocysteine S-methyltransferase
Where:
  AdoMet = S-adenosyl-L-methionine zwitterion
  AdoHcy = S-adenosyl-L-homocysteine zwitterion

Members (13): EJB05_00202, EJB05_00474, EJB05_00530, EJB05_07520, EJB05_19073, EJB05_24095, EJB05_24096, EJB05_27243, EJB05_27245, EJB05_42471, EJB05_51828, EJB05_52170, EJB05_54398

Pathway: Methionine biosynthesis II
Plant Reactome R-ECU-1119400; GO: L-methionine biosynthetic process (GO:0071265)

Parent pathway: Amino acid biosynthesis